CTP biosynthesis via de novo pathway in Takifugu bimaculatus

Class: Pyrimidine metabolism. Proteins placed by automatic annotation (unreviewed entries).

Sub-pathway: CTP from UDP
Step 2 of 2: CTP synthase (glutamine hydrolyzing) (EC 6.3.4.2). Genes: fugu_018614 (A0A4Z2BMQ6)
  UTP + L-glutamine + ATP + H2O = CTP + L-glutamate + ADP + phosphate + 2 H(+) [RHEA:26426]
